xylan biosynthesis

Organism: Ricinus communis
Source: CastorbeanCyc enzyme list, placed on PMN pathways by enzyme name (computationally predicted pathway/genome database)

Steps:
1. UDP-α-D-xylose + a (1→4)-β-D-xylan => UDP + a (1→4)-β-D-xylan (EC 2.4.2.24; RXN-9104)
   enzyme: alpha-xylosyltransferase, encoded by 29904.T000084, 29970.T000001, 29986.T000090, 30068.T000148, 30073.T000066, 30162.T000034, 30170.T000033, 29794.T000136, 29805.T000009
2. UDP-α-D-glucuronate + a (1→4)-β-D-xylan => a glucuronoxylan + UDP (EC 2.4.1; RXN-9094)
   no enzyme is linked to this step in the database
3. UDP-β-L-arabinopyranose + a (1→4)-β-D-xylan => an arabinoxylan + UDP (EC 2.4.2; RXN-9093)
   no enzyme is linked to this step in the database
   follows step 1

Genes (9): 29904.T000084, 29970.T000001, 29986.T000090, 30068.T000148, 30073.T000066, 30162.T000034, 30170.T000033, 29794.T000136, 29805.T000009

Identifier: PWY-5800
Pathway class: Secondary Cell Wall
Linked pathways: UDP-α-D-xylose -> UDP-α-D-xylose biosynthesis
Evidence in the reference record: experimental
References: PMID 17944810

Summary (from the reference record of this pathway):
Xylans are a major group of hemicellulose present in the plant cell wall especially in the secondary cell wall and considered to be the second most abundant biopolymer in the plant kingdom. They consist of an β-(1- 4) linked D-xylosyl back bone partially substituted on C2 or C3 position with α- linked L-arabinose or acetyl esters or 4-O-methyl D-glucuronate or D-glucuronate. The ratio and type of substitution vary from plant to plant and even between cell types with in the same plant. While the primary cell walls of dicot plants have α-D-glucuronate (GlcA) and/or 4-O-methyl-α-D-glucuronate (4-O-Me-GlcA) residues as at O-2 of one out of every 6 to 12 xylosyl residue, the xylans in primary walls of grasses have abundant α-L-arabinofuranosyl side chains attached through (1-3) and (1-2) linkages and have only a small amount of glucuronosyl side chains[PMID 11469588].
